Glycine, serine and threonine metabolism in Streptomyces katrae S3
Subsystem of EMBL GEMs Streptomyces katrae S3, a genome-scale metabolic model of Streptomyces katrae S3. It holds 3 reactions and 4 genes.
The model file names no subsystems; reactions are grouped by the subsystem or pathway that their identifiers have in BiGG, VMH, KEGG or MetaCyc, so a group may be only a fragment of its pathway.

1. Betaine-aldehyde dehydrogenase, EC 1.2.1.8
   Betaine aldehyde + H2O + Nicotinamide adenine dinucleotide -> Glycine betaine + 2 H+ + Nicotinamide adenine dinucleotide - reduced  (cytosol)
   Genes: WP_079424945.1 or WP_079429206.1

2. Glycine-cleavage complex, EC 1.4.4.2
   Glycine + H+ + Lipoylprotein -> CO2 + S Aminomethyldihydrolipoylprotein  (cytosol)
   Genes: WP_079424804.1

3. SER AL, EC 4.3.1.19
   L-Serine -> H+ + Pyruvate + Ammonia  (cytosol)
   Genes: WP_079430748.1